One carbon pool by folate in Staphylococcus pragensis
Subsystem of 1611836.4 (emmamglass/ProbioticsAndWomensHealth), a genome-scale metabolic model of Staphylococcus pragensis. It holds 14 reactions and 12 genes.
The model file names no subsystems; reactions are grouped by the subsystem or pathway that their identifiers have in BiGG, VMH, KEGG or MetaCyc, so a group may be only a fragment of its pathway.
Gene identifiers with a prefix, such as sha:SH1379, appear to be sequence matches in KEGG and can belong to other species.

1. RXN-6321, EC 2.1.2.10
   5-Formyltetrahydrofolate + H+ → 5-10-Methenyltetrahydrofolate + H2O  (cytosol)
   Genes: sha:SH1379

2. Methenyltetrahydrofolate Cyclohydrolase, EC 3.5.4.9
   10-Formyltetrahydrofolate + H+ ⇌ H2O + 5-10-Methenyltetrahydrofolate  (cytosol)
   Genes: shh:ShL2_01763

3. Methylenetetrahydrofolate Dehydrogenase (Nadp+), EC 1.5.1.5
   NADPH + 5-10-Methenyltetrahydrofolate ⇌ NADP + 5-10-Methylenetetrahydrofolate  (cytosol)
   Genes: shh:ShL2_01763

4. 5-methyltetrahydrofolate:NAD+ oxidoreductase, EC 1.5.1.20
   NAD + 5-Methyltetrahydrofolate ⇌ NADH + H+ + 5-10-Methylenetetrahydrofolate  (cytosol)

5. N2-Formyl-N1-(5-phospho-D-ribosyl)glycinamide formyltransferase, EC 2.1.2.2
   2 H+ + Tetrahydrofolate + N-Formyl-GAR ⇌ GAR + H2O + 5-10-Methenyltetrahydrofolate  (cytosol)
   Genes: slg:SLGD_01802

6. 5-Formyltetrahydrofolate Cyclo-Ligase, EC 6.3.3.2
   ATP + 5-Formyltetrahydrofolate → ADP + Phosphate + 5-10-Methenyltetrahydrofolate  (cytosol)
   Genes: rum:CK1_06990 or sha:SH1366

7. 5,6,7,8-Tetrahydrofolate:Nadp+ Oxidoreductase, EC 1.5.1.3
   Folate + 2 NADPH + 2 H+ ⇌ 2 NADP + Tetrahydrofolate  (cytosol)
   Genes: sha:SH1480 or ocy:OSSY52_00900

8. 5,6,7,8-tetrahydrofolate:NADP+ oxidoreductase, EC 1.5.1.3
   NADP + Tetrahydrofolate ⇌ NADPH + H+ + Dihydrofolate  (cytosol)
   Genes: sha:SH1480 or ocy:OSSY52_00900

9. Dihydrofolate:NAD+ oxidoreductase, EC 1.5.1.3
   NAD + Dihydrofolate ⇌ NADH + H+ + Folate  (cytosol)
   Genes: sha:SH1480 or ocy:OSSY52_00900

10. 5,6,7,8-Tetrahydrofolate:NAD+ oxidoreductase, EC 1.5.1.3
   2 NAD + Tetrahydrofolate ⇌ 2 NADH + 2 H+ + Folate  (cytosol)
   Genes: sha:SH1480 or ocy:OSSY52_00900

11. Dihydrofolate:NADP+ oxidoreductase, EC 1.5.1.3
   NADP + Dihydrofolate ⇌ NADPH + H+ + Folate  (cytosol)
   Genes: sha:SH1480 or ocy:OSSY52_00900

12. 5,6,7,8-Tetrahydrofolate:NAD+ oxidoreductase, EC 1.5.1.3
   NADH + H+ + Dihydrofolate ⇌ NAD + Tetrahydrofolate  (cytosol)
   Genes: sha:SH1480 or ocy:OSSY52_00900

13. 10-Formyltetrahydrofolate:L-methionyl-tRNA N-formyltransferase, EC 2.1.2.9
   L-Methionyl-tRNA + 10-Formyltetrahydrofolate ⇌ N-Formylmethionyl-tRNA + H+ + Tetrahydrofolate  (cytosol)
   Genes: eat:EAT1b_2867 or tmr:Tmar_0918 or scap:AYP1020_0522

14. Formate--Tetrahydrofolate Ligase, EC 6.3.4.3
   ATP + Formate + Tetrahydrofolate ⇌ ADP + Phosphate + 10-Formyltetrahydrofolate  (cytosol)
   Genes: sha:SH1190 or asac:ATHSA_0965